One subsystem of EMBL GEMs Bacillus kribbensis DSM 17871, a genome-scale metabolic model of Bacillus kribbensis DSM 17871: 3 reactions and 2 genes.
The model file names no subsystems; reactions are grouped by the subsystem or pathway that their identifiers have in BiGG, VMH, KEGG or MetaCyc, so a group may be only a fragment of its pathway.

reaction | equation | compartment | EC | gene rule | PMID
Dihydropyrimidinase (5,6-dihydrouracil) | 5,6-dihydrouracil + H2O -> H+ + N-Carbamoyl-beta-alanine | cytosol | 3.5.2.2 | - | -
B-ureidopropionase | 2 H+ + H2O + N-Carbamoyl-beta-alanine -> Beta-Alanine + CO2 + Ammonium | cytosol | 3.5.1.6 | WP_026695340.1 | -
Dihydrouracil dehydrogenase (NADP) | 5,6-dihydrouracil + Nicotinamide adenine dinucleotide phosphate <-> H+ + Nicotinamide adenine dinucleotide phosphate - reduced + Uracil | cytosol | 1.3.1.2 | WP_026695666.1 | -

Genes: WP_026695666.1, WP_026695340.1

Subsystem: Pyrimidine catabolism